L-isoleucine biosynthesis in Vigna angularis var. angularis

Class: Amino-acid biosynthesis. Proteins placed by automatic annotation (unreviewed entries).

Sub-pathway: 2-oxobutanoate from L-threonine
Step 1 of 1: threonine ammonia-lyase (EC 4.3.1.19). Genes: Vigan.08G288600 (VIGAN_08288600, A0A0S3ST53)
  L-threonine = 2-oxobutanoate + NH4(+) [RHEA:22108]

Sub-pathway: L-isoleucine from 2-oxobutanoate
Step 1 of 4: acetolactate synthase (EC 2.2.1.6). Genes: Vigan.02G227000 (VIGAN_02227000, A0A0S3RFH6), Vigan.05G040000 (VIGAN_05040000, A0A0S3S2J9)
  2 pyruvate + H(+) = (2S)-2-acetolactate + CO2 [RHEA:25249]
Step 2 of 4: ketol-acid reductoisomerase (NADP(+)) (EC 1.1.1.86); ketol-acid reductoisomerase [NAD(P)(+)] (EC 1.1.1.383). Genes: Vigan.06G119100 (VIGAN_06119100, A0A0S3SB39), Vigan.07G104900 (VIGAN_07104900, A0A0S3SHN9)
  (2R)-2,3-dihydroxy-3-methylbutanoate + NADP(+) = (2S)-2-acetolactate + NADPH + H(+) [RHEA:22068]
  (2R,3R)-2,3-dihydroxy-3-methylpentanoate + NADP(+) = (S)-2-ethyl-2-hydroxy-3-oxobutanoate + NADPH + H(+) [RHEA:13493]
Step 3 of 4: dihydroxy-acid dehydratase (EC 4.2.1.9). Genes: Vigan.05G079200 (VIGAN_05079200, A0A0S3S3L5)
  (2R,3R)-2,3-dihydroxy-3-methylpentanoate = (S)-3-methyl-2-oxopentanoate + H2O [RHEA:27694]
  (2R)-2,3-dihydroxy-3-methylbutanoate = 3-methyl-2-oxobutanoate + H2O [RHEA:24809]

Not placed at a step:
Other members. Genes: Vigan.01G101300 (VIGAN_01101300, A0A0S3QYZ2)
